Fatty acid beta-oxidation in Streptomyces toyocaensis

Class: Lipid metabolism. Proteins placed by automatic annotation (unreviewed entries).

Member: 3-hydroxyacyl-CoA dehydrogenase (EC 1.1.1.35). Genes: BU52_31510 (A0A081XI82), BU52_02565 (A0A081XZI0)
  a (3S)-3-hydroxyacyl-CoA + NAD(+) = a 3-oxoacyl-CoA + NADH + H(+) [RHEA:22432]
